A KEGG organism pathway
Organism: Ruegeria pomeroyi (Prokaryotes > Bacteria > Alphaproteobacteria > Ruegeria)
Genes are placed on KEGG's reference pathway by orthology. The organism may not use every step.

[Reaction sequence 1]
1. Pyruvate => (S)-2-Acetolactate. (S)-2-Acetolactate + CO2 <=> 2 Pyruvate (R00226, EC 2.2.1.6). Catalysed by acetolactate synthase I/II/III large subunit: SPO2385, ilvB (SPO2578), SPO2883, SPO2885, SPOA0065, SPOA0418; acetolactate synthase I/III small subunit: ilvN (SPO2579).
2. (S)-2-Acetolactate <=> 3-Hydroxy-3-methyl-2-oxobutanoic acid (R05071, EC 1.1.1.86). Catalysed by ketol-acid reductoisomerase: ilvC (SPO1366).
3. 3-Hydroxy-3-methyl-2-oxobutanoic acid <=> (R)-2,3-Dihydroxy-3-methylbutanoate. (R)-2,3-Dihydroxy-3-methylbutanoate + NADP+ <=> 3-Hydroxy-3-methyl-2-oxobutanoic acid + NADPH + H+ (R04440, EC 1.1.1.86). Catalysed by ketol-acid reductoisomerase: ilvC.
- Alternative to steps 2-3: (S)-2-Acetolactate => (R)-2,3-Dihydroxy-3-methylbutanoate. (R)-2,3-Dihydroxy-3-methylbutanoate + NADP+ <=> (S)-2-Acetolactate + NADPH + H+ (R04439, EC 1.1.1.86). Catalysed by ketol-acid reductoisomerase: ilvC.
4. (R)-2,3-Dihydroxy-3-methylbutanoate => 3-Methyl-2-oxobutanoic acid. (R)-2,3-Dihydroxy-3-methylbutanoate <=> 3-Methyl-2-oxobutanoic acid + H2O (R04441, EC 4.2.1.9). Catalysed by dihydroxy-acid dehydratase: ilvD (SPO3314).
5. 3-Methyl-2-oxobutanoic acid => L-Valine. L-Valine + 2-Oxoglutarate <=> 3-Methyl-2-oxobutanoic acid + L-Glutamate (R01214, EC 2.6.1.42). Catalysed by branched-chain amino acid aminotransferase: ilvE (SPO0253), SPO0388, SPOA0291.
6. New starting compound: 2-Oxobutanoate => (S)-2-Aceto-2-hydroxybutanoate. Pyruvate + 2-Oxobutanoate <=> (S)-2-Aceto-2-hydroxybutanoate + CO2 (R08648, EC 2.2.1.6). Catalysed by acetolactate synthase I/II/III large subunit: SPO2385, ilvB, SPO2883, SPO2885, SPOA0065, SPOA0418; acetolactate synthase I/III small subunit: ilvN.
7. (S)-2-Aceto-2-hydroxybutanoate <=> (R)-3-Hydroxy-3-methyl-2-oxopentanoate (R05069, EC 1.1.1.86). Catalysed by ketol-acid reductoisomerase: ilvC.
8. (R)-3-Hydroxy-3-methyl-2-oxopentanoate <=> (R)-2,3-Dihydroxy-3-methylpentanoate. (R)-2,3-Dihydroxy-3-methylpentanoate + NADP+ <=> (R)-3-Hydroxy-3-methyl-2-oxopentanoate + NADPH + H+ (R05068, EC 1.1.1.86). Catalysed by ketol-acid reductoisomerase: ilvC.
9. (R)-2,3-Dihydroxy-3-methylpentanoate => (S)-3-Methyl-2-oxopentanoic acid. (R)-2,3-Dihydroxy-3-methylpentanoate <=> (S)-3-Methyl-2-oxopentanoic acid + H2O (R05070, EC 4.2.1.9). Catalysed by dihydroxy-acid dehydratase: ilvD.
10. (S)-3-Methyl-2-oxopentanoic acid => L-Isoleucine. L-Isoleucine + 2-Oxoglutarate <=> (S)-3-Methyl-2-oxopentanoic acid + L-Glutamate (R02199, EC 2.6.1.42). Catalysed by branched-chain amino acid aminotransferase: ilvE, SPO0388, SPOA0291.

[Reaction sequence 2]
1. 3-Methyl-2-oxobutanoic acid + Acetyl-CoA => alpha-Isopropylmalate. alpha-Isopropylmalate + CoA <=> Acetyl-CoA + 3-Methyl-2-oxobutanoic acid + H2O (R01213, EC 2.3.3.13). Catalysed by 2-isopropylmalate synthase: leuA (SPO0422), SPO2130.
2. alpha-Isopropylmalate <=> (2R,3S)-3-Isopropylmalate. alpha-Isopropylmalate <=> 2-Isopropylmaleate + H2O (R03968, EC 4.2.1.33). Catalysed by 3-isopropylmalate/(R)-2-methylmalate dehydratase large subunit: leuC-1 (SPO0216), leuC-2 (SPO1476); 3-isopropylmalate/(R)-2-methylmalate dehydratase small subunit: leuD-1 (SPO0215), leuD-2 (SPO1477). Then: (2R,3S)-3-Isopropylmalate <=> 2-Isopropylmaleate + H2O (R04001, EC 4.2.1.33). Catalysed by 3-isopropylmalate/(R)-2-methylmalate dehydratase large subunit: leuC-1, leuC-2; 3-isopropylmalate/(R)-2-methylmalate dehydratase small subunit: leuD-1, leuD-2.
3. (2R,3S)-3-Isopropylmalate => 4-Methyl-2-oxopentanoate. (2R,3S)-3-Isopropylmalate + NAD+ <=> (2S)-2-Isopropyl-3-oxosuccinate + NADH + H+ (R04426, EC 1.1.1.85). Catalysed by 3-isopropylmalate dehydrogenase: leuB (SPO0210). Then: 4-Methyl-2-oxopentanoate + CO2 <=> (2S)-2-Isopropyl-3-oxosuccinate (R01652). Non-enzymatic.

[Reaction sequence 3 (genes listed for only part of it)]
1. Pyruvate => (R)-2-Methylmalate. Reaction R07399. No gene is listed for this step.
2. (R)-2-Methylmalate => 2-Methylmaleate. (R)-2-Methylmalate <=> 2-Methylmaleate + H2O (R03896, EC 4.2.1.35). Catalysed by 3-isopropylmalate/(R)-2-methylmalate dehydratase large subunit: leuC-1, leuC-2; 3-isopropylmalate/(R)-2-methylmalate dehydratase small subunit: leuD-1, leuD-2.
3. 2-Methylmaleate => D-erythro-3-Methylmalate. 2-Methylmaleate + H2O <=> D-erythro-3-Methylmalate (R03898, EC 4.2.1.35). Catalysed by 3-isopropylmalate/(R)-2-methylmalate dehydratase large subunit: leuC-1, leuC-2; 3-isopropylmalate/(R)-2-methylmalate dehydratase small subunit: leuD-1, leuD-2.
4. D-erythro-3-Methylmalate => 2-Oxobutanoate. 2-Oxobutanoate + CO2 + NADH + H+ <=> D-erythro-3-Methylmalate + NAD+ (R00994, EC 1.1.1.85). Catalysed by 3-isopropylmalate dehydrogenase: leuB.

[Further reactions]
- L-Threonine => 2-Oxobutanoate. L-Threonine <=> 2-Oxobutanoate + Ammonia (R00996, EC 4.3.1.19). Catalysed by threonine dehydratase: ilvA (SPO0020), SPO1142, SPO3341, SPOA0435.
- 3-Methyl-2-oxobutanoic acid => L-Valine. L-Valine + H2O + NAD+ <=> 3-Methyl-2-oxobutanoic acid + Ammonia + NADH + H+ (R01434, EC 1.4.1.9). Catalysed by leucine dehydrogenase: SPO0390.
- (S)-3-Methyl-2-oxopentanoic acid => L-Isoleucine. L-Isoleucine + NAD+ + H2O <=> (S)-3-Methyl-2-oxopentanoic acid + Ammonia + NADH + H+ (R02196, EC 1.4.1.9). Catalysed by leucine dehydrogenase: SPO0390.
- L-Leucine <=> 4-Methyl-2-oxopentanoate. L-Leucine + H2O + NAD+ <=> 4-Methyl-2-oxopentanoate + Ammonia + NADH + H+ (R01088, EC 1.4.1.9). Catalysed by leucine dehydrogenase: SPO0390.
- L-Leucine <=> 4-Methyl-2-oxopentanoate. L-Leucine + 2-Oxoglutarate <=> 4-Methyl-2-oxopentanoate + L-Glutamate (R01090, EC 2.6.1.42). Catalysed by branched-chain amino acid aminotransferase: ilvE, SPO0388, SPOA0291.

[Compounds on the reference map, across all species]
Pyruvate; Acetyl-CoA; 2-Oxobutanoate; L-Leucine; 3-Methyl-2-oxobutanoic acid; L-Valine; L-Threonine; 4-Methyl-2-oxopentanoate; L-Isoleucine; (S)-3-Methyl-2-oxopentanoic acid; 2-Methylmaleate; alpha-Isopropylmalate; (R)-2-Methylmalate; 2-Isopropylmaleate; 3-Hydroxy-3-methyl-2-oxobutanoic acid; (2S)-2-Isopropyl-3-oxosuccinate; (R)-2,3-Dihydroxy-3-methylbutanoate; (2R,3S)-3-Isopropylmalate; (S)-2-Aceto-2-hydroxybutanoate; (R)-2,3-Dihydroxy-3-methylpentanoate; (S)-2-Acetolactate; D-erythro-3-Methylmalate; (R)-3-Hydroxy-3-methyl-2-oxopentanoate

Name of this pathway: Valine, leucine and isoleucine biosynthesis - Ruegeria pomeroyi
KEGG pathway sil00290
Class: Metabolism > Amino acid metabolism

[Modules complete in this genome]
- Valine/isoleucine biosynthesis, pyruvate => valine / 2-oxobutanoate => isoleucine (M00019)
- Isoleucine biosynthesis, threonine => 2-oxobutanoate => isoleucine (M00570)
- Leucine biosynthesis, 2-oxoisovalerate => 2-oxoisocaproate (M00432)

[Related pathways]
- Glycine, serine and threonine metabolism; Valine, leucine and isoleucine degradation; Pyruvate metabolism
